Organism: Melopsittacus undulatus. Proteins placed by automatic annotation (unreviewed entries).

Member: alkylglycerone-phosphate synthase (EC 2.5.1.26). Genes: LOC101870964 (A0A8C6NB03)
  a long chain fatty alcohol + a 1-acylglycerone 3-phosphate = a 1-O-alkylglycerone 3-phosphate + a long-chain fatty acid + H(+) [RHEA:36171]
  1-hexadecanoylglycerone 3-phosphate + hexadecan-1-ol = 1-O-hexadecylglycerone 3-phosphate + hexadecanoate + H(+) [RHEA:40659]
  1-hexadecanoylglycerone 3-phosphate + a long-chain fatty acid = a 1-acylglycerone 3-phosphate + hexadecanoate [RHEA:40727]

Pathway: ether lipid biosynthesis (glycerolipid metabolism) in Melopsittacus undulatus.
